A KEGG organism pathway
Organism: Massilia forsythiae (Prokaryotes > Bacteria > Betaproteobacteria > Massilia)
The steps and any description are KEGG's general ones. This genome's genes are matched to them by orthology.
Only part of this genome's gene assignments is listed here.

Genes
  HH212_24885: peptidyl-prolyl cis-trans isomerase [K03767; EC 5.2.1.8]

This pathway is Viral life cycle - HIV-1 - Massilia forsythiae.
KEGG pathway mfy03250
Class: Genetic Information Processing > Information processing in viruses
